L-methionine biosynthesis via de novo pathway in Croceicoccus ponticola

Class: Amino-acid biosynthesis. Proteins placed by automatic annotation (unreviewed entries).

Sub-pathway: L-homocysteine from O-succinyl-L-homoserine
Step 1 of 1. Genes: metZ (EKN06_01035, A0A437GZR9)
  O-succinyl-L-homoserine + hydrogen sulfide = L-homocysteine + succinate [RHEA:27826]

Sub-pathway: L-homoserine from L-aspartate
Step 1 of 3: aspartate kinase (EC 2.7.2.4). Genes: EKN06_08455 (A0A437GYF2)
  L-aspartate + ATP = 4-phospho-L-aspartate + ADP [RHEA:23776]
Step 2 of 3: aspartate-semialdehyde dehydrogenase (EC 1.2.1.11). Genes: asd (EKN06_04915, A0A437H1X4)
  L-aspartate 4-semialdehyde + phosphate + NADP(+) = 4-phospho-L-aspartate + NADPH + H(+) [RHEA:24284]

Sub-pathway: L-methionine from L-homocysteine (MetH route)
Step 1 of 1: methionine synthase (EC 2.1.1.13). Genes: metH (EKN06_07560, A0A437GYL9)
  (6S)-5-methyl-5,6,7,8-tetrahydrofolate + L-homocysteine = (6S)-5,6,7,8-tetrahydrofolate + L-methionine [RHEA:11172]

Sub-pathway: O-acetyl-L-homoserine from L-homoserine
Step 1 of 1: homoserine O-acetyltransferase (EC 2.3.1.31). Genes: metXA (EKN06_06185, A0A437GXX8)
  L-homoserine + acetyl-CoA = O-acetyl-L-homoserine + CoA [RHEA:13701]

Not placed at a step:
Other members. Genes: EKN06_10935 (A0A437GWM2)
